Organism: Allium sativum
Source: MapMan bin assignment (PLAZA 5.0)

Genes assigned to this bin (1):
- Asa5G05587

MapMan bin: Cell cycle organisation > mitosis and meiosis > chromosome segregation > kinetochore proteins > center kinetochore protein (Mis12)
Identifier: 13.3.2.3.3
Parent bin: Cell cycle organisation > mitosis and meiosis > chromosome segregation > kinetochore proteins
